EMBL GEMs Hyphomicrobium denitrificans ATCC 51888: Inorganic Ion Transport and Metabolism
Organism: Hyphomicrobium denitrificans ATCC 51888
38 reactions and 34 genes.
The model file names no subsystems; reactions are grouped by the subsystem or pathway that their identifiers have in BiGG, VMH, KEGG or MetaCyc, so a group may be only a fragment of its pathway.

reaction | equation | compartment | EC | gene rule | PMID
Calcium (Ca+2) transport out via proton antiport (periplasm) | Calcium [cytosol] + H+ [periplasm] -> H+ [cytosol] + Calcium [periplasm] | several | - | WP_013215984.1 | -
Chloride transport out via proton antiport (2:1) (periplasm) | H+ [cytosol] + 2 Chloride [periplasm] -> 2 Chloride [cytosol] + H+ [periplasm] | several | - | WP_013216510.1 | -
Cuprous Oxidase (Cu+1) | 4 Cu+ + 4 H+ + O2 -> 4 Cu2+ + 2 H2O | periplasm | 1.16.3 | WP_013214348.1 | -
Copper transport in via permease (no H+) | Cu2+ [periplasm] -> Cu2+ [cytosol] | several | - | - | -
FMNH2-dependent monooxygenase | Reduced FMN + Isethionic acid + O2 -> FMN + Glycolaldehyde + H+ + H2O + Sulfite | cytosol | 1.14.14.5 | WP_013215715.1 | -
FMNH2-dependent monooxygenase (methanesulfonate) | Reduced FMN + Methanesulfonate + O2 -> Formaldehyde + FMN + H+ + H2O + Sulfite | cytosol | 1.14.14.5 | WP_013215715.1 | -
FMNH2-dependent monooxygenase (ethanesulfonate) | Ethanesulfonate + Reduced FMN + O2 -> Acetaldehyde + FMN + H+ + H2O + Sulfite | cytosol | - | WP_013215715.1 | -
Fe-enterobactin transport via ABC system (periplasm) | ATP [cytosol] + H2O [cytosol] + Fe-enterobactin [periplasm] -> ADP [cytosol] + Fe-enterobactin [cytosol] + H+ [cytosol] + Phosphate [cytosol] | several | 3.6.3.34 | - | -
Enterochelin Esterase (Fe containing) | Fe-enterobactin + 3 H2O -> 3 2,3-dihydroxybenzoylserine + Fe3+ + 3 H+ | cytosol | - | - | -
Fe-enterobactin reduction (Fe(III)-unloading) | FADH2 + 2 Fe-enterobactin -> 2 Enterochelin + FAD + 2 Fe2+ + 2 H+ | cytosol | - | - | -
Iron (Fe+2) transport out via proton antiport (periplasm) | Fe2+ [cytosol] + H+ [periplasm] -> H+ [cytosol] + Fe2+ [periplasm] | several | - | WP_013214353.1 | -
Ferroxidase | 4 Fe2+ + 4 H+ + O2 -> 4 Fe3+ + 2 H2O | periplasm | 1.16.3.1 | WP_013214348.1 | -
Enterochelin transport (secretion periplasm) | Enterochelin [periplasm] + H+ [periplasm] -> H+ [cytosol] + Enterochelin [extracellular space] | several | - | WP_013214344.1 or WP_013215274.1 | -
Magnesium (+2) transport in via diffusion | Magnesium [periplasm] -> Magnesium [cytosol] | several | - | WP_013216347.1 | -
Magnesium (Mg+2) ABC transporter (ubtake, periplasm) | ATP [cytosol] + H2O [cytosol] + Magnesium [periplasm] -> ADP [cytosol] + H+ [cytosol] + Magnesium [cytosol] + Phosphate [cytosol] | several | 3.6.3.2 | WP_013215533.1 or WP_013216672.1 | -
Manganese (Mn+2) transport out via proton antiport (periplasm) | Mn2+ [cytosol] + H+ [periplasm] -> H+ [cytosol] + Mn2+ [periplasm] | several | - | WP_013214353.1 or WP_013214904.1 | -
Molybdate transport via ABC system (periplasm) | ATP [cytosol] + H2O [cytosol] + Molybdate [periplasm] -> ADP [cytosol] + H+ [cytosol] + Molybdate [cytosol] + Phosphate [cytosol] | several | 3.6.3.29 | (WP_013214504.1 and WP_013214505.1 and WP_041921777.1) or (WP_013216628.1 and WP_013216629.1 and WP_013216630.1 and WP_013216634.1) | -
Sodium proton antiporter (H:NA is 2) (periplasm) | Sodium [cytosol] + 2 H+ [periplasm] -> 2 H+ [cytosol] + Sodium [periplasm] | several | - | WP_013217197.1 | -
Sodium transport out via proton antiport (cytoplasm to periplasm) | Sodium [cytosol] + H+ [periplasm] -> H+ [cytosol] + Sodium [periplasm] | several | - | WP_013217159.1 | -
Ammonia reversible transport (periplasm) | Ammonium [periplasm] <-> Ammonium [cytosol] | several | - | WP_013217258.1 (can also be spontaneous) | -
O2 transport via diffusion (periplasm) | O2 [periplasm] <-> O2 [cytosol] | several | - | none (spontaneous) | -
Phosphate reversible transport via symport (periplasm) | H+ [periplasm] + Phosphate [periplasm] <-> H+ [cytosol] + Phosphate [cytosol] | several | - | WP_013214974.1 or WP_041921536.1 | -
Phosphate transport via ABC system (uptake, periplasm) | ATP [cytosol] + H2O [cytosol] + Phosphate [periplasm] -> ADP [cytosol] + H+ [cytosol] + 2 Phosphate [cytosol] | several | 3.6.3.27 | WP_013214341.1 and WP_013214342.1 and WP_013214343.1 and WP_013214344.1 | -
Sulfate transport in via proton symport (periplasm to cytoplasm) | H+ [periplasm] + Sulfate [periplasm] -> H+ [cytosol] + Sulfate [cytosol] | several | - | WP_013216567.1 | -
Sulfate transport via ABC system (periplasm) | ATP [cytosol] + H2O [cytosol] + Sulfate [periplasm] -> ADP [cytosol] + H+ [cytosol] + Phosphate [cytosol] + Sulfate [cytosol] | several | 3.6.3.25 | (WP_013214504.1 and WP_013214505.1 and WP_041921777.1) or (WP_013216628.1 and WP_013216629.1 and WP_013216630.1 and WP_013216634.1) | -
Thiosulfate transport via ABC system (periplasm) | ATP [cytosol] + H2O [cytosol] + Thiosulfate [periplasm] -> ADP [cytosol] + H+ [cytosol] + Phosphate [cytosol] + Thiosulfate [cytosol] | several | 3.6.3.25 | WP_013216628.1 and WP_013216629.1 and WP_013216630.1 and WP_013216634.1 | -
Cadmium (Cd+2) transport out via proton antiport (periplasm) | Cadmium [cytosol] + H+ [periplasm] -> H+ [cytosol] + Cadmium [periplasm] | several | - | WP_013214353.1 or WP_013214904.1 | -
Cadmium (+2) transport in via permease (no H+) | Cadmium [periplasm] -> Cadmium [cytosol] | several | - | - | -
Cobalt (Co+2) transport out via proton antiport (periplasm) | Co2+ [cytosol] + H+ [periplasm] -> H+ [cytosol] + Co2+ [periplasm] | several | - | WP_013214353.1 or WP_013214904.1 | -
Cobalt transport in via permease (no H+) | Co2+ [periplasm] -> Co2+ [cytosol] | several | - | WP_013216347.1 | -
Potassium transport in via proton symport (periplasm) | H+ [periplasm] + Potassium [periplasm] -> H+ [cytosol] + Potassium [cytosol] | several | - | WP_013216589.1 | -
Potassium transport out via proton antiport (periplasm) | Potassium [cytosol] + H+ [periplasm] -> H+ [cytosol] + Potassium [periplasm] | several | - | WP_013215587.1 or WP_013217159.1 | -
Nickle (Ni+2) transport out via proton antiport (periplasm) | Nickel [cytosol] + H+ [periplasm] -> H+ [cytosol] + Nickel [periplasm] | several | - | WP_013214353.1 or WP_013214904.1 | -
Nickel (+2) transport in via permease (no H+) | Nickel [periplasm] -> Nickel [cytosol] | several | - | WP_013216347.1 | -
Nitrite transport in via proton symport, reversible (periplasm) | H+ [periplasm] + Nitrite [periplasm] <-> H+ [cytosol] + Nitrite [cytosol] | several | - | WP_013216249.1 | -
Nitrate transport in via nitrite antiport (periplasm) | Nitrite [cytosol] + Nitrate [periplasm] -> Nitrate [cytosol] + Nitrite [periplasm] | several | - | WP_013214954.1 | -
Zinc (Zn+2) transport out via proton antiport (periplasm) | Zinc [cytosol] + H+ [periplasm] -> H+ [cytosol] + Zinc [periplasm] | several | - | WP_013214353.1 or WP_013214904.1 | -
Zinc (Zn+2) transport via ABC system (periplasm) | ATP [cytosol] + H2O [cytosol] + Zinc [periplasm] -> ADP [cytosol] + H+ [cytosol] + Phosphate [cytosol] + Zinc [cytosol] | several | 3.6.3.5 | WP_013214338.1 and WP_013216736.1 and WP_013216737.1 | -